Organism: Homo sapiens
Modification: phosphorylation
Evidence: text mining, prediction, high-throughput screens or automatic expansion of pathway diagrams; not curated as such by hand; the effect may be indirect

Proteins and sites reported downstream:
- PHB2: Ser286 [PhosphoNetworks]

Upstream protein: CAMK1D
Protein name: Calcium/calmodulin-dependent protein kinase type 1D